Organism: Oryza brachyantha
Source: MapMan bin assignment (PLAZA 5.0)

Genes assigned to this bin (1):
- OB04G32330

MapMan bin: Protein translocation > peroxisome > importomer translocation system > receptor export system > Pex1-Pex6 subcomplex > component Pex6
Identifier: 23.4.1.5.1.2
Parent bin: Protein translocation > peroxisome > importomer translocation system > receptor export system > Pex1-Pex6 subcomplex
